One subsystem of EMBL GEMs Tanticharoenia sakaeratensis NBRC 103193, a genome-scale metabolic model of Tanticharoenia sakaeratensis NBRC 103193: 108 reactions and 38 genes.
The model file names no subsystems; reactions are grouped by the subsystem or pathway that their identifiers have in BiGG, VMH, KEGG or MetaCyc, so a group may be only a fragment of its pathway.

1. 3-oxoacyl-[acyl-carrier-protein] reductase (n-C4:0), EC 1.1.1.100
   Acetoacetyl-ACP + H+ + Nicotinamide adenine dinucleotide phosphate - reduced <-> (3R)-3-Hydroxyacyl-[acyl-carrier protein] + Nicotinamide adenine dinucleotide phosphate  (cytosol)
   Genes: WP_048847316.1 or WP_048847654.1 or WP_048847934.1 or WP_048848604.1

2. 3-hydroxyacyl-[acyl-carrier-protein] dehydratase (n-C4:0), EC 4.2.1.58
   (3R)-3-Hydroxyacyl-[acyl-carrier protein] -> But-2-enoyl-[acyl-carrier protein] + H2O  (cytosol)
   Genes: WP_048848858.1

3. Enoyl-[acyl-carrier-protein] reductase (NADH) (n-C4:0), EC 2.3.1.-
   But-2-enoyl-[acyl-carrier protein] + H+ + Nicotinamide adenine dinucleotide - reduced -> Butyryl-ACP (n-C4:0ACP) + Nicotinamide adenine dinucleotide  (cytosol)
   Genes: WP_048847358.1

4. 3-oxoacyl-[acyl-carrier-protein] synthase (n-C6:0), EC 2.3.1.86
   Butyryl-ACP (n-C4:0ACP) + H+ + Malonyl-[acyl-carrier protein] -> 3-Oxohexanoyl-[acyl-carrier protein] + Acyl carrier protein + CO2  (cytosol)
   Genes: WP_048847938.1 or WP_048848601.1 or WP_048849917.1

5. 3-oxoacyl-[acyl-carrier-protein] reductase (n-C6:0), EC 2.3.1.86
   3-Oxohexanoyl-[acyl-carrier protein] + H+ + Nicotinamide adenine dinucleotide phosphate - reduced <-> (R)-3-Hydroxyhexanoyl-[acyl-carrier protein] + Nicotinamide adenine dinucleotide phosphate  (cytosol)
   Genes: WP_048847316.1 or WP_048847654.1 or WP_048847934.1 or WP_048848604.1

6. 3-hydroxyacyl-[acyl-carrier-protein] dehydratase (n-C6:0), EC 4.2.1.59
   (R)-3-Hydroxyhexanoyl-[acyl-carrier protein] -> H2O + Trans-Hex-2-enoyl-[acyl-carrier protein]  (cytosol)
   Genes: WP_048848858.1

7. Enoyl-[acyl-carrier-protein] reductase (NADH) (n-C6:0), EC 2.3.1.-
   H+ + Nicotinamide adenine dinucleotide - reduced + Trans-Hex-2-enoyl-[acyl-carrier protein] -> Hexanoyl-ACP (n-C6:0ACP) + Nicotinamide adenine dinucleotide  (cytosol)
   Genes: WP_048847358.1

8. 3-oxoacyl-[acyl-carrier-protein] synthase (n-C8:0), EC 2.3.1.86
   H+ + Hexanoyl-ACP (n-C6:0ACP) + Malonyl-[acyl-carrier protein] -> 3-Oxooctanoyl-[acyl-carrier protein] + Acyl carrier protein + CO2  (cytosol)
   Genes: WP_048847938.1 or WP_048848601.1 or WP_048849917.1

9. 3-oxoacyl-[acyl-carrier-protein] reductase (n-C8:0), EC 2.3.1.86
   3-Oxooctanoyl-[acyl-carrier protein] + H+ + Nicotinamide adenine dinucleotide phosphate - reduced <-> (R)-3-Hydroxyoctanoyl-[acyl-carrier protein] + Nicotinamide adenine dinucleotide phosphate  (cytosol)
   Genes: WP_048847316.1 or WP_048847654.1 or WP_048847934.1 or WP_048848604.1

10. 3-hydroxyacyl-[acyl-carrier-protein] dehydratase (n-C8:0), EC 4.2.1.59
   (R)-3-Hydroxyoctanoyl-[acyl-carrier protein] -> H2O + Trans-Oct-2-enoyl-[acyl-carrier protein]  (cytosol)
   Genes: WP_048848858.1

11. Enoyl-[acyl-carrier-protein] reductase (NADH) (n-C8:0), EC 2.3.1.-
   H+ + Nicotinamide adenine dinucleotide - reduced + Trans-Oct-2-enoyl-[acyl-carrier protein] -> Nicotinamide adenine dinucleotide + Octanoyl-ACP (n-C8:0ACP)  (cytosol)
   Genes: WP_048847358.1

12. 3-oxoacyl-[acyl-carrier-protein] synthase (n-C10:0), EC 2.3.1.86
   H+ + Malonyl-[acyl-carrier protein] + Octanoyl-ACP (n-C8:0ACP) -> 3-Oxodecanoyl-[acyl-carrier protein] + Acyl carrier protein + CO2  (cytosol)
   Genes: WP_048847938.1 or WP_048848601.1 or WP_048849917.1

13. 3-oxoacyl-[acyl-carrier-protein] reductase (n-C10:0), EC 2.3.1.86
   3-Oxodecanoyl-[acyl-carrier protein] + H+ + Nicotinamide adenine dinucleotide phosphate - reduced <-> (R)-3-Hydroxydecanoyl-[acyl-carrier protein] + Nicotinamide adenine dinucleotide phosphate  (cytosol)
   Genes: WP_048847316.1 or WP_048847654.1 or WP_048847934.1 or WP_048848604.1

14. 3-hydroxyacyl-[acyl-carrier-protein] dehydratase (n-C10:0), EC 4.2.1.59
   (R)-3-Hydroxydecanoyl-[acyl-carrier protein] -> H2O + Trans-Dec-2-enoyl-[acyl-carrier protein]  (cytosol)
   Genes: WP_048848858.1

15. Enoyl-[acyl-carrier-protein] reductase (NADH) (n-C10:0), EC 2.3.1.-
   H+ + Nicotinamide adenine dinucleotide - reduced + Trans-Dec-2-enoyl-[acyl-carrier protein] -> Decanoyl-ACP (n-C10:0ACP) + Nicotinamide adenine dinucleotide  (cytosol)
   Genes: WP_048847358.1

16. 3-oxoacyl-[acyl-carrier-protein] synthase (n-C12:0), EC 2.3.1.86
   Decanoyl-ACP (n-C10:0ACP) + H+ + Malonyl-[acyl-carrier protein] -> 3-Oxododecanoyl-[acyl-carrier protein] + Acyl carrier protein + CO2  (cytosol)
   Genes: WP_048847938.1 or WP_048848601.1 or WP_048849917.1

17. 3-oxoacyl-[acyl-carrier-protein] reductase (n-C12:0), EC 2.3.1.86
   3-Oxododecanoyl-[acyl-carrier protein] + H+ + Nicotinamide adenine dinucleotide phosphate - reduced <-> (R)-3-Hydroxydodecanoyl-[acyl-carrier protein] + Nicotinamide adenine dinucleotide phosphate  (cytosol)
   Genes: WP_048847316.1 or WP_048847654.1 or WP_048847934.1 or WP_048848604.1

18. 3-hydroxyacyl-[acyl-carrier-protein] dehydratase (n-C12:0), EC 4.2.1.59
   (R)-3-Hydroxydodecanoyl-[acyl-carrier protein] -> H2O + Trans-Dodec-2-enoyl-[acyl-carrier protein]  (cytosol)
   Genes: WP_048848858.1

19. Enoyl-[acyl-carrier-protein] reductase (NADH) (n-C12:0), EC 2.3.1.-
   H+ + Nicotinamide adenine dinucleotide - reduced + Trans-Dodec-2-enoyl-[acyl-carrier protein] -> Dodecanoyl-ACP (n-C12:0ACP) + Nicotinamide adenine dinucleotide  (cytosol)
   Genes: WP_048847358.1

20. 3-oxoacyl-[acyl-carrier-protein] synthase (n-C14:0), EC 2.3.1.86
   Dodecanoyl-ACP (n-C12:0ACP) + H+ + Malonyl-[acyl-carrier protein] -> 3-Oxotetradecanoyl-[acyl-carrier protein] + Acyl carrier protein + CO2  (cytosol)
   Genes: WP_048847938.1 or WP_048848601.1 or WP_048849917.1

21. 3-oxoacyl-[acyl-carrier-protein] reductase (n-C14:0), EC 2.3.1.86
   3-Oxotetradecanoyl-[acyl-carrier protein] + H+ + Nicotinamide adenine dinucleotide phosphate - reduced <-> (R)-3-Hydroxytetradecanoyl-[acyl-carrier protein] + Nicotinamide adenine dinucleotide phosphate  (cytosol)
   Genes: WP_048847316.1 or WP_048847654.1 or WP_048847934.1 or WP_048848604.1

22. 3-hydroxyacyl-[acyl-carrier-protein] dehydratase (n-C14:0), EC 4.2.1.59
   (R)-3-Hydroxytetradecanoyl-[acyl-carrier protein] -> H2O + Trans-Tetradec-2-enoyl-[acyl-carrier protein]  (cytosol)
   Genes: WP_048848858.1

23. Enoyl-[acyl-carrier-protein] reductase (NADH) (n-C14:0), EC 2.3.1.-
   H+ + Nicotinamide adenine dinucleotide - reduced + Trans-Tetradec-2-enoyl-[acyl-carrier protein] -> Myristoyl-ACP (n-C14:0ACP) + Nicotinamide adenine dinucleotide  (cytosol)
   Genes: WP_048847358.1

24. 3-oxoacyl-[acyl-carrier-protein] synthase (n-C16:0), EC 2.3.1.86
   H+ + Malonyl-[acyl-carrier protein] + Myristoyl-ACP (n-C14:0ACP) -> 3-Oxohexadecanoyl-[acyl-carrier protein] + Acyl carrier protein + CO2  (cytosol)
   Genes: WP_048847938.1 or WP_048848601.1 or WP_048849917.1

25. 3-oxoacyl-[acyl-carrier-protein] reductase (n-C16:0), EC 2.3.1.86
   3-Oxohexadecanoyl-[acyl-carrier protein] + H+ + Nicotinamide adenine dinucleotide phosphate - reduced <-> R-3-hydroxypalmitoyl-[acyl-carrier protein] + Nicotinamide adenine dinucleotide phosphate  (cytosol)
   Genes: WP_048847316.1 or WP_048847654.1 or WP_048847934.1 or WP_048848604.1

26. 3-hydroxyacyl-[acyl-carrier-protein] dehydratase (n-C16:0), EC 4.2.1.59
   R-3-hydroxypalmitoyl-[acyl-carrier protein] -> H2O + Trans-Hexadec-2-enoyl-[acyl-carrier protein]  (cytosol)
   Genes: WP_048848858.1

27. Enoyl-[acyl-carrier-protein] reductase (NADH) (n-C16:0), EC 1.3.1.9
   H+ + Nicotinamide adenine dinucleotide - reduced + Trans-Hexadec-2-enoyl-[acyl-carrier protein] -> Nicotinamide adenine dinucleotide + Palmitoyl-ACP (n-C16:0ACP)  (cytosol)
   Genes: WP_048847358.1

28. 3-oxoacyl-[acyl-carrier-protein] synthase (n-C18:0), EC 2.3.1.41
   H+ + Malonyl-[acyl-carrier protein] + Palmitoyl-ACP (n-C16:0ACP) -> 3-Oxooctadecanoyl-[acyl-carrier protein] + Acyl carrier protein + CO2  (cytosol)
   Genes: WP_048847938.1 or WP_048848601.1 or WP_048849917.1

29. 3-oxoacyl-[acyl-carrier-protein] reductase (n-C18:0), EC 1.1.1.100
   3-Oxooctadecanoyl-[acyl-carrier protein] + H+ + Nicotinamide adenine dinucleotide phosphate - reduced <-> (R)-3-Hydroxyoctadecanoyl-[acyl-carrier protein] + Nicotinamide adenine dinucleotide phosphate  (cytosol)
   Genes: WP_048847316.1 or WP_048847654.1 or WP_048847934.1 or WP_048848604.1

30. 3-hydroxyacyl-[acyl-carrier-protein] dehydratase (n-C18:0), EC 4.2.1.61
   (R)-3-Hydroxyoctadecanoyl-[acyl-carrier protein] -> H2O + Trans-octadec-2-enoyl-[acyl-carrier protein]  (cytosol)
   Genes: WP_048848858.1

31. Enoyl-[acyl-carrier-protein] reductase (NADH) (n-C18:0), EC 1.3.1.9
   H+ + Nicotinamide adenine dinucleotide - reduced + Trans-octadec-2-enoyl-[acyl-carrier protein] -> Nicotinamide adenine dinucleotide + Octadecanoyl-ACP (n-C18:0ACP)  (cytosol)
   Genes: WP_048847358.1

32. Enoyl-[acyl-carrier-protein] reductase (NADPH) (n-C18:0), EC 1.3.1.10
   H+ + Nicotinamide adenine dinucleotide phosphate - reduced + Trans-octadec-2-enoyl-[acyl-carrier protein] -> Nicotinamide adenine dinucleotide phosphate + Octadecanoyl-ACP (n-C18:0ACP)  (cytosol)
   Genes: WP_048847358.1

33. Acyl-[acyl-carrier-protein] synthetase (n-C14:0), EC 6.2.1.20
   Acyl carrier protein + ATP + Tetradecanoate (n-C14:0) -> AMP + Myristoyl-ACP (n-C14:0ACP) + Diphosphate  (cytosol)

34. Acyl-[acyl-carrier-protein] synthetase  (n-C14:1), EC 6.2.1.20
   Acyl carrier protein + ATP + Tetradecenoate (n-C14:1) -> AMP + Diphosphate + Cis-tetradec-7-enoyl-[acyl-carrier protein] (n-C14:1)  (cytosol)

35. 3-oxoacyl-[acyl-carrier-protein] synthase (n-C16:1), EC 2.3.1.41
   H+ + Malonyl-[acyl-carrier protein] + Cis-tetradec-7-enoyl-[acyl-carrier protein] (n-C14:1) -> 3-oxo-cis-palm-9-eoyl-[acyl-carrier protein] + Acyl carrier protein + CO2  (cytosol)
   Genes: WP_048847938.1 or WP_048848601.1 or WP_048849917.1

36. 3-oxoacyl-[acyl-carrier-protein] reductase (n-C16:1), EC 1.1.1.100
   3-oxo-cis-palm-9-eoyl-[acyl-carrier protein] + H+ + Nicotinamide adenine dinucleotide phosphate - reduced -> (R)-3-hydroxy-cis-palm-9-eoyl-[acyl-carrier protein] + Nicotinamide adenine dinucleotide phosphate  (cytosol)
   Genes: WP_048847316.1 or WP_048847654.1 or WP_048847934.1 or WP_048848604.1

37. 3-hydroxyacyl-[acyl-carrier-protein] dehydratase (n-C16:1), EC 4.2.1.61
   (R)-3-hydroxy-cis-palm-9-eoyl-[acyl-carrier protein] -> H2O + Trans-3-cis-9-palmitoleoyl-[acyl-carrier protein]  (cytosol)
   Genes: WP_048848858.1

38. Enoyl-[acyl-carrier-protein] reductase (NADH) (n-C16:1), EC 1.3.1.9
   H+ + Nicotinamide adenine dinucleotide - reduced + Trans-3-cis-9-palmitoleoyl-[acyl-carrier protein] -> Cis-hexadec-9-enoyl-[acyl-carrier protein] (n-C16:1) + Nicotinamide adenine dinucleotide  (cytosol)
   Genes: WP_048847358.1

39. 3-oxoacyl-[acyl-carrier-protein] synthase (n-C18:1), EC 2.3.1.179
   H+ + Cis-hexadec-9-enoyl-[acyl-carrier protein] (n-C16:1) + Malonyl-[acyl-carrier protein] -> 3-oxo-cis-vacc-11-enoyl-[acyl-carrier protein] + Acyl carrier protein + CO2  (cytosol)
   Genes: WP_048847938.1 or WP_048848601.1 or WP_048849917.1

40. 3-oxoacyl-[acyl-carrier-protein] reductase (n-C18:1), EC 1.1.1.100
   3-oxo-cis-vacc-11-enoyl-[acyl-carrier protein] + H+ + Nicotinamide adenine dinucleotide phosphate - reduced -> (R)-3-hydroxy-cis-vacc-11-enoyl-[acyl-carrier protein] + Nicotinamide adenine dinucleotide phosphate  (cytosol)
   Genes: WP_048847316.1 or WP_048847654.1 or WP_048847934.1 or WP_048848604.1

41. 3-hydroxyacyl-[acyl-carrier-protein] dehydratase (n-C18:1), EC 4.2.1.61
   (R)-3-hydroxy-cis-vacc-11-enoyl-[acyl-carrier protein] -> H2O + Trans-3-cis-11-vacceoyl-[acyl-carrier protein]  (cytosol)
   Genes: WP_048848858.1

42. Enoyl-[acyl-carrier-protein] reductase (NADH) (n-C18:1), EC 1.3.1.9
   H+ + Nicotinamide adenine dinucleotide - reduced + Trans-3-cis-11-vacceoyl-[acyl-carrier protein] -> Nicotinamide adenine dinucleotide + Cis-octadec-11-enoyl-[acyl-carrier protein] (n-C18:1)  (cytosol)
   Genes: WP_048847358.1

43. Enoyl-[acyl-carrier-protein] reductase (NADPH) (n-C18:1), EC 1.3.1.10
   H+ + Nicotinamide adenine dinucleotide phosphate - reduced + Trans-3-cis-11-vacceoyl-[acyl-carrier protein] -> Nicotinamide adenine dinucleotide phosphate + Cis-octadec-11-enoyl-[acyl-carrier protein] (n-C18:1)  (cytosol)
   Genes: WP_048847358.1

44. Acyl-[acyl-carrier-protein] synthetase  (n-C16:0), EC 6.2.1.20
   Acyl carrier protein + ATP + Hexadecanoate (n-C16:0) -> AMP + Palmitoyl-ACP (n-C16:0ACP) + Diphosphate  (cytosol)

45. Acyl-[acyl-carrier-protein] synthetase  (n-C16:1)
   Acyl carrier protein + ATP + Hexadecenoate (n-C16:1) -> AMP + Cis-hexadec-9-enoyl-[acyl-carrier protein] (n-C16:1) + Diphosphate  (cytosol)

46. Acyl-[acyl-carrier-protein] synthetase  (n-C18:1)
   Acyl carrier protein + ATP + Octadecenoate (n-C18:1) -> AMP + Cis-octadec-11-enoyl-[acyl-carrier protein] (n-C18:1) + Diphosphate  (cytosol)

47. Acyl-[acyl-carrier-protein] synthetase  (n-C12:0), EC 6.2.1.
   Acyl carrier protein + ATP + Dodecanoate (n-C12:0) -> AMP + Dodecanoyl-ACP (n-C12:0ACP) + Diphosphate  (cytosol)

48. Enoyl-[acyl-carrier-protein] reductase (NADPH) (n-C16:1), EC 1.3.1.10
   H+ + Nicotinamide adenine dinucleotide phosphate - reduced + Trans-3-cis-9-palmitoleoyl-[acyl-carrier protein] -> Cis-hexadec-9-enoyl-[acyl-carrier protein] (n-C16:1) + Nicotinamide adenine dinucleotide phosphate  (cytosol)
   Genes: WP_048847358.1

49. Enoyl-[acyl-carrier-protein] reductase (NADPH) (n-C16:0), EC 1.3.1.10
   H+ + Nicotinamide adenine dinucleotide phosphate - reduced + Trans-Hexadec-2-enoyl-[acyl-carrier protein] -> Nicotinamide adenine dinucleotide phosphate + Palmitoyl-ACP (n-C16:0ACP)  (cytosol)
   Genes: WP_048847358.1

50. Enoyl-[acyl-carrier-protein] reductase (NADPH) (n-C14:0), EC 2.3.1.86
   H+ + Nicotinamide adenine dinucleotide phosphate - reduced + Trans-Tetradec-2-enoyl-[acyl-carrier protein] -> Myristoyl-ACP (n-C14:0ACP) + Nicotinamide adenine dinucleotide phosphate  (cytosol)
   Genes: WP_048847358.1

51. Enoyl-[acyl-carrier-protein] reductase (NADPH) (n-C12:0), EC 2.3.1.86
   H+ + Nicotinamide adenine dinucleotide phosphate - reduced + Trans-Dodec-2-enoyl-[acyl-carrier protein] -> Dodecanoyl-ACP (n-C12:0ACP) + Nicotinamide adenine dinucleotide phosphate  (cytosol)
   Genes: WP_048847358.1

52. Enoyl-[acyl-carrier-protein] reductase (NADPH) (n-C10:0), EC 2.3.1.86
   H+ + Nicotinamide adenine dinucleotide phosphate - reduced + Trans-Dec-2-enoyl-[acyl-carrier protein] -> Decanoyl-ACP (n-C10:0ACP) + Nicotinamide adenine dinucleotide phosphate  (cytosol)
   Genes: WP_048847358.1

53. Trans-2-decenoyl-ACP isomerase
   Trans-Dec-2-enoyl-[acyl-carrier protein] <-> Cis-dec-3-enoyl-[acyl-carrier protein] (n-C10:1)  (cytosol)
   Genes: WP_048848858.1

54. 3-oxoacyl-[acyl-carrier-protein] synthase (n-C12:1), EC 2.3.1.41
   Cis-dec-3-enoyl-[acyl-carrier protein] (n-C10:1) + H+ + Malonyl-[acyl-carrier protein] -> 3-oxo-cis-dodec-5-enoyl-[acyl-carrier protein] + Acyl carrier protein + CO2  (cytosol)
   Genes: WP_048847938.1 or WP_048848601.1 or WP_048849917.1

55. 3-oxoacyl-[acyl-carrier-protein] reductase (n-C12:1), EC 1.1.1.100
   3-oxo-cis-dodec-5-enoyl-[acyl-carrier protein] + H+ + Nicotinamide adenine dinucleotide phosphate - reduced -> (R)-3-hydroxy-cis-dodec-5-enoyl-[acyl-carrier protein] + Nicotinamide adenine dinucleotide phosphate  (cytosol)
   Genes: WP_048847316.1 or WP_048847654.1 or WP_048847934.1 or WP_048848604.1

56. 3-hydroxyacyl-[acyl-carrier-protein] dehydratase (n-C12:1), EC 4.2.1.61
   (R)-3-hydroxy-cis-dodec-5-enoyl-[acyl-carrier protein] -> H2O + Trans-3-cis-5-dodecenoyl-[acyl-carrier protein]  (cytosol)
   Genes: WP_048848858.1

57. Enoyl-[acyl-carrier-protein] reductase (NADH) (n-C12:1), EC 1.3.1.9
   H+ + Nicotinamide adenine dinucleotide - reduced + Trans-3-cis-5-dodecenoyl-[acyl-carrier protein] -> Cis-dodec-5-enoyl-[acyl-carrier protein] (n-C12:1) + Nicotinamide adenine dinucleotide  (cytosol)
   Genes: WP_048847358.1

58. 3-oxoacyl-[acyl-carrier-protein] synthase (n-C14:1), EC 2.3.1.41
   Cis-dodec-5-enoyl-[acyl-carrier protein] (n-C12:1) + H+ + Malonyl-[acyl-carrier protein] -> 3-oxo-cis-myristol-7-eoyl-[acyl-carrier protein] + Acyl carrier protein + CO2  (cytosol)
   Genes: WP_048847938.1 or WP_048848601.1 or WP_048849917.1

59. 3-oxoacyl-[acyl-carrier-protein] reductase (n-C14:1), EC 1.1.1.100
   3-oxo-cis-myristol-7-eoyl-[acyl-carrier protein] + H+ + Nicotinamide adenine dinucleotide phosphate - reduced -> (R)-3-hydroxy-cis-myristol-7-eoyl-[acyl-carrier protein] + Nicotinamide adenine dinucleotide phosphate  (cytosol)
   Genes: WP_048847316.1 or WP_048847654.1 or WP_048847934.1 or WP_048848604.1

60. 3-hydroxyacyl-[acyl-carrier-protein] dehydratase (n-C14:1), EC 4.2.1.61
   (R)-3-hydroxy-cis-myristol-7-eoyl-[acyl-carrier protein] -> H2O + Trans-3-cis-7-myristoleoyl-[acyl-carrier protein]  (cytosol)
   Genes: WP_048848858.1

61. Enoyl-[acyl-carrier-protein] reductase (NADH) (n-C14:1), EC 1.3.1.9
   H+ + Nicotinamide adenine dinucleotide - reduced + Trans-3-cis-7-myristoleoyl-[acyl-carrier protein] -> Nicotinamide adenine dinucleotide + Cis-tetradec-7-enoyl-[acyl-carrier protein] (n-C14:1)  (cytosol)
   Genes: WP_048847358.1

62. Enoyl-[acyl-carrier-protein] reductase (NADPH) (n-C14:1), EC 1.3.1.10
   H+ + Nicotinamide adenine dinucleotide phosphate - reduced + Trans-3-cis-7-myristoleoyl-[acyl-carrier protein] -> Nicotinamide adenine dinucleotide phosphate + Cis-tetradec-7-enoyl-[acyl-carrier protein] (n-C14:1)  (cytosol)
   Genes: WP_048847358.1

63. Enoyl-[acyl-carrier-protein] reductase (NADPH) (n-C12:1), EC 1.3.1.10
   H+ + Nicotinamide adenine dinucleotide phosphate - reduced + Trans-3-cis-5-dodecenoyl-[acyl-carrier protein] -> Cis-dodec-5-enoyl-[acyl-carrier protein] (n-C12:1) + Nicotinamide adenine dinucleotide phosphate  (cytosol)
   Genes: WP_048847358.1

64. Enoyl-[acyl-carrier-protein] reductase (NADPH) (n-C8:0), EC 2.3.1.86
   H+ + Nicotinamide adenine dinucleotide phosphate - reduced + Trans-Oct-2-enoyl-[acyl-carrier protein] -> Nicotinamide adenine dinucleotide phosphate + Octanoyl-ACP (n-C8:0ACP)  (cytosol)
   Genes: WP_048847358.1

65. Enoyl-[acyl-carrier-protein] reductase (NADPH) (n-C6:0), EC 2.3.1.86
   H+ + Nicotinamide adenine dinucleotide phosphate - reduced + Trans-Hex-2-enoyl-[acyl-carrier protein] -> Hexanoyl-ACP (n-C6:0ACP) + Nicotinamide adenine dinucleotide phosphate  (cytosol)
   Genes: WP_048847358.1

66. Enoyl-[acyl-carrier-protein] reductase (NADPH) (n-C4:0), EC 2.3.1.86
   But-2-enoyl-[acyl-carrier protein] + H+ + Nicotinamide adenine dinucleotide phosphate - reduced -> Butyryl-ACP (n-C4:0ACP) + Nicotinamide adenine dinucleotide phosphate  (cytosol)
   Genes: WP_048847358.1

67. D-alanine-D-alanine ligase (reversible), EC 6.3.2.4
   2 D-Alanine + ATP <-> ADP + D-Alanyl-D-alanine + H+ + Phosphate  (cytosol)
   Genes: WP_048849998.1

68. UDP-N-acetylmuramoyl-L-alanyl-D-glutamyl-meso-2,6-diaminopimeloyl-D-alanyl-D-alanine synthetase, EC 6.3.2.10
   D-Alanyl-D-alanine + ATP + UDP-N-acetylmuramoyl-L-alanyl-D-gamma-glutamyl-meso-2,6-diaminopimelate -> ADP + H+ + Phosphate + UDP-N-acetylmuramoyl-L-alanyl-D-glutamyl-meso-2,6-diaminopimeloyl-D-alanyl-D-alanine  (cytosol)
   Genes: WP_048849987.1

69. Phospho-N-acetylmuramoyl-pentapeptide-transferase (meso-2,6-diaminopimelate), EC 2.7.8.13
   Undecaprenyl phosphate + UDP-N-acetylmuramoyl-L-alanyl-D-glutamyl-meso-2,6-diaminopimeloyl-D-alanyl-D-alanine -> Undecaprenyl-diphospho-N-acetylmuramoyl-L-alanyl-D-glutamyl-meso-2,6-diaminopimeloyl-D-alanyl-D-alanine + UMP  (cytosol)
   Genes: WP_048849989.1

70. UDP-N-acetylglucosamine-N-acetylmuramyl-(pentapeptide)pyrophosphoryl-undecaprenol N-acetylglucosamine transferase, EC 2.4.1.227
   UDP-N-acetyl-D-glucosamine + Undecaprenyl-diphospho-N-acetylmuramoyl-L-alanyl-D-glutamyl-meso-2,6-diaminopimeloyl-D-alanyl-D-alanine -> H+ + Undecaprenyl-diphospho-N-acetylmuramoyl-(N-acetylglucosamine)-L-ala-D-glu-meso-2,6-diaminopimeloyl-D-ala-D-ala + UDP  (cytosol)
   Genes: WP_048849994.1

71. Fatty-acid-CoA thioesterase (hexadecanoate), EC 3.1.2.22
   H2O + Palmitoyl-CoA (n-C16:0CoA) -> Coenzyme A + H+ + Hexadecanoate (n-C16:0)  (cytosol)

72. Fatty-acid-CoA thioesterase (octadecenoate)
   H2O + Octadecenoyl-CoA (n-C18:1CoA) -> Coenzyme A + H+ + Octadecenoate (n-C18:1)  (cytosol)

73. Fatty-acid-CoA thioesterase (octanoate)
   H2O + Octanoyl-CoA (n-C8:0CoA) -> Coenzyme A + H+ + Octanoate (n-C8:0)  (cytosol)

74. Fatty-acid-CoA ligase (tetradecenoate transport via vectoral Co-A coupling)
   ATP [cytosol] + Coenzyme A [cytosol] + H+ [periplasm] + Tetradecenoate (n-C14:1) [periplasm] -> AMP [cytosol] + H+ [cytosol] + Diphosphate [cytosol] + Tetradecenoyl-CoA (n-C14:1CoA) [cytosol]

75. Fatty-acid-CoA thioesterase (tetradecenoate)
   H2O + Tetradecenoyl-CoA (n-C14:1CoA) -> Coenzyme A + H+ + Tetradecenoate (n-C14:1)  (cytosol)

76. Fatty-acid-CoA ligase (hexadecenoate transport via vectoral Co-A coupling)
   ATP [cytosol] + Coenzyme A [cytosol] + H+ [periplasm] + Hexadecenoate (n-C16:1) [periplasm] -> AMP [cytosol] + H+ [cytosol] + Hexadecenoyl-CoA (n-C16:1CoA) [cytosol] + Diphosphate [cytosol]

77. Fatty-acid-CoA thioesterase (hexadecenoate)
   H2O + Hexadecenoyl-CoA (n-C16:1CoA) -> Coenzyme A + H+ + Hexadecenoate (n-C16:1)  (cytosol)

78. Glucosamine-1-phosphate N-acetyltransferase, EC 2.3.1.157
   Acetyl-CoA + D-Glucosamine 1-phosphate -> N-Acetyl-D-glucosamine 1-phosphate + Coenzyme A + H+  (cytosol)
   Genes: WP_048849650.1

79. UDP-N-acetylglucosamine diphosphorylase, EC 2.7.7.23
   N-Acetyl-D-glucosamine 1-phosphate + H+ + UTP -> Diphosphate + UDP-N-acetyl-D-glucosamine  (cytosol)
   Genes: WP_048849650.1

80. UDP-N-acetylglucosamine 1-carboxyvinyltransferase, EC 2.5.1.7
   Phosphoenolpyruvate + UDP-N-acetyl-D-glucosamine -> Phosphate + UDP-N-acetyl-3-O-(1-carboxyvinyl)-D-glucosamine  (cytosol)
   Genes: WP_048849145.1

81. UDP-N-acetylenolpyruvoylglucosamine reductase, EC 1.3.1.98
   H+ + Nicotinamide adenine dinucleotide phosphate - reduced + UDP-N-acetyl-3-O-(1-carboxyvinyl)-D-glucosamine -> Nicotinamide adenine dinucleotide phosphate + UDP-N-acetylmuramate  (cytosol)
   Genes: WP_084712306.1

82. UDP-N-acetylmuramoyl-L-alanine synthetase, EC 6.3.2.8
   L-Alanine + ATP + UDP-N-acetylmuramate -> ADP + H+ + Phosphate + UDP-N-acetylmuramoyl-L-alanine  (cytosol)
   Genes: WP_048849996.1

83. UDP-N-acetylmuramoyl-L-alanyl-D-glutamate synthetase, EC 6.3.2.9
   ATP + D-Glutamate + UDP-N-acetylmuramoyl-L-alanine -> ADP + H+ + Phosphate + UDP-N-acetylmuramoyl-L-alanyl-D-glutamate  (cytosol)
   Genes: WP_048849991.1

84. UDP-N-acetylmuramoyl-L-alanyl-D-glutamyl-meso-2,6-diaminopimelate synthetase, EC 6.3.2.13
   Meso-2,6-Diaminoheptanedioate + ATP + UDP-N-acetylmuramoyl-L-alanyl-D-glutamate -> ADP + H+ + Phosphate + UDP-N-acetylmuramoyl-L-alanyl-D-gamma-glutamyl-meso-2,6-diaminopimelate  (cytosol)
   Genes: WP_048849985.1

85. Alpha-D-glucose cytidylyltransferase, EC 2.7.7.33
   CTP + D-Glucose 1-phosphate + H+ <-> Diphosphate + CDP-glucose  (cytosol)

86. CDP glucose 4 6 dehydratase, EC 4.2.1.45
   CDP-glucose -> H2O + CDP-4-dehydro-6-deoxy-D-glucose  (cytosol)

87. CDP 4 dehydro 6 deoxyglucose reductase
   H+ + Nicotinamide adenine dinucleotide - reduced + CDP-4-dehydro-6-deoxy-D-glucose -> H2O + Nicotinamide adenine dinucleotide + CDP-4-dehydro-3-6-dideoxy-D-glucose  (cytosol)

88. CDP abequose synthase
   H+ + Nicotinamide adenine dinucleotide - reduced + CDP-4-dehydro-3-6-dideoxy-D-glucose -> Nicotinamide adenine dinucleotide + CDP-abequose  (cytosol)

89. Glucose-1-phosphate thymidylyltransferase, EC 2.7.7.24
   DTTP + D-Glucose 1-phosphate + H+ -> DTDPglucose + Diphosphate  (cytosol)
   Genes: WP_048849238.1

90. DTDPglucose 4,6-dehydratase, EC 4.2.1.46
   DTDPglucose -> DTDP-4-dehydro-6-deoxy-D-glucose + H2O  (cytosol)
   Genes: WP_048847502.1 or WP_048849236.1 or WP_048850689.1

91. DTDP-4-dehydrorhamnose 3,5-epimerase, EC 5.1.3.13
   DTDP-4-dehydro-6-deoxy-D-glucose -> DTDP-4-dehydro-6-deoxy-L-mannose  (cytosol)
   Genes: WP_048849291.1

92. DTDP-4-dehydrorhamnose reductase, EC 1.1.1.133
   DTDP-4-dehydro-6-deoxy-L-mannose + H+ + Nicotinamide adenine dinucleotide phosphate - reduced -> DTDP-L-rhamnose + Nicotinamide adenine dinucleotide phosphate  (cytosol)
   Genes: WP_048849239.1

93. UTP-glucose-1-phosphate uridylyltransferase (irreversible), EC 2.7.7.9
   D-Glucose 1-phosphate + H+ + UTP -> Diphosphate + UDPglucose  (cytosol)
   Genes: WP_048850146.1

94. UDPglucose 6-dehydrogenase, EC 1.1.1.22
   H2O + 2 Nicotinamide adenine dinucleotide + UDPglucose -> 3 H+ + 2 Nicotinamide adenine dinucleotide - reduced + UDP-D-glucuronate  (cytosol)
   Genes: WP_048849539.1

95. Glutamine-fructose-6-phosphate transaminase, EC 2.6.1.16
   D-Fructose 6-phosphate + L-Glutamine -> D-Glucosamine 6-phosphate + L-Glutamate  (cytosol)
   Genes: WP_048849653.1

96. Phosphoglucosamine mutase, EC 5.4.2.10
   D-Glucosamine 1-phosphate <-> D-Glucosamine 6-phosphate  (cytosol)
   Genes: WP_048847918.1 or WP_048848829.1

97. Glutamate racemase, EC 5.1.1.3
   D-Glutamate <-> L-Glutamate  (cytosol)
   Genes: WP_048847069.1

98. Mannose-1-phosphate guanylyltransferase (GDP), EC 2.7.7.22
   GDP + H+ + D-Mannose 1-phosphate -> GDP-D-mannose + Phosphate  (cytosol)
   Genes: WP_048849406.1

99. Murein D,D-carboxypeptidase (murein5px4p) (periplasm), EC 3.4.16.4
   H2O + Two disacharide linked murein units, pentapeptide crosslinked tetrapeptide (A2pm->D-ala) (middle of chain) -> D-Alanine + Two disacharide linked murein units, tetrapeptide corsslinked tetrapeptide (A2pm->D-ala) (middle of chain)  (extracellular space)
   Genes: WP_084711981.1

100. Murein D,D-carboxypeptidase (murein5px4px4p) (periplasm), EC 3.4.16.4
   H2O + Three disacharide linked murein units (pentapeptide crosslinked tetrapeptide (A2pm->D-ala) tetrapeptide corsslinked tetrapeptide (A2pm->D-ala)) (middle of chain) -> D-Alanine + Three disacharide linked murein units (tetrapeptide crosslinked tetrapeptide (A2pm->D-ala) & tetrapeptide corsslinked tetrapeptide (A2pm->D-ala)) (middle of chain)  (extracellular space)
   Genes: WP_084711981.1

101. Murein D,D-carboxypeptidase (murein5p5p) (periplasm), EC 3.4.16.4
   H2O + Two linked disacharide pentapeptide murein units (uncrosslinked, middle of chain) -> D-Alanine + Two linked disacharide pentapeptide and tetrapeptide murein units (uncrosslinked, middle of chain)  (extracellular space)
   Genes: WP_084711981.1

102. Murein D,D-carboxypeptidase (murein5p4p) (periplasm), EC 3.4.16.4
   H2O + Two linked disacharide pentapeptide and tetrapeptide murein units (uncrosslinked, middle of chain) -> D-Alanine + Two linked disacharide tetrapeptide murein units (uncrosslinked, middle of chain)  (extracellular space)
   Genes: WP_084711981.1

103. Murein D,D-carboxypeptidase (murein5p3p) (periplasm), EC 3.4.16.4
   H2O + Two linked disacharide pentapeptide and tripeptide murein units (uncrosslinked, middle of chain) -> D-Alanine + Two linked disacharide tetrapeptide and tripeptide murein units (uncrosslinked, middle of chain)  (extracellular space)
   Genes: WP_084711981.1

104. Myo-inositol 1-phosphatase, EC 3.1.3.25
   H2O + 1D-myo-Inositol 1-phosphate -> Myo-Inositol + Phosphate  (cytosol)
   Genes: WP_048847945.1 or WP_048848497.1 or WP_048850498.1

105. O-antigen Acetyl-Transferase
   Acetyl-CoA + Undecaprenyl diphosphate galactose-rhamnose-mannose-abequose -> Coenzyme A + Undecaprenyl diphosphate galactose-rhamnose-mannose-abequose-acetyl  (cytosol)

106. Undecaprenyl-diphosphatase
   H2O + Undecaprenyl diphosphate -> H+ + Phosphate + Undecaprenyl phosphate  (cytosol)
   Genes: WP_048849689.1

107. Undecaprenyl phosphate 4-amino-4-deoxy L-arabinose synthase
   Undecaprenyl phosphate + Uridine 5''-diphospho-{beta}-4-deoxy-4-amino-L-arabinose -> Undecaprenyl phosphate-4-amino-4-deoxy-L-arabinose + UDP  (cytosol)
   Genes: WP_084712297.1

108. Undecaprenyl-diphosphatase (periplasm)
   H2O + Undecaprenyl diphosphate -> H+ + Phosphate + Undecaprenyl phosphate  (extracellular space)
   Genes: WP_048849689.1

Subsystem: Cell Envelope Biosynthesis